A KEGG organism pathway
Organism: Papilio xuthus (Asian swallowtail) (Eukaryotes > Animals > Insects > Lepidoptera)
Projected from a reference pathway through KEGG orthologs, so not all of it need apply to this organism.

Interactions and regulation (reference wiring, genes placed by orthology):
vn activates Egfr.
Egfr activates Shc and dos.
Shc activates Sos.
Sos activates Ras85D.
Ras85D activates raf.
raf binds 14-3-3zeta.
raf phosphorylates Dsor1.
Dsor1 phosphorylates rl.
rl inhibits cic, Gro/106119488 [GRO] and aop by phosphorylation.
rl phosphorylates pnt.
pnt induces expression of pros.
Gro/106119488 [GRO] represses expression of dsf/106126196 [NR2E1] and hkb.
cic represses expression of dsf/106126196 [NR2E1] and hkb.
aop represses expression of pros and 106126879 [LZ].
106126879 [LZ] induces expression of pros.
Noki inhibits Egfr.
vap inhibits Ras85D.
106114015 [KRN] activates Egfr.
sev activates drk, dos and csw/106113753 [PTPN11].
drk activates dos and Sos.
csw/106113753 [PTPN11] activates drk and dos.
RasGAP1 inhibits Ras85D.
mts dephosphorylates ksr and raf.
ksr binds 14-3-3zeta.
PTP-ER inhibits rl by dephosphorylation.
msk activates rl.
edl inhibits pnt and aop.
emb inhibits aop.
106119142 [SIAH1]/106121523 [SIAH1]/106128517 [SIAH1] binds ebi.
106119142 [SIAH1]/106121523 [SIAH1]/106128517 [SIAH1] activates eff.
eff inhibits 106117187 [TTK] by ubiquitination.
106117187 [TTK] represses expression of 106126879 [LZ].
Src42A phosphorylates Dok.
Dok activates Shark.
Shark acts indirectly on msn.
msn phosphorylates slpr and Tak1.
msn binds 106113379 [TRAF6].
106113379 [TRAF6] binds Tak1.
Tak1 phosphorylates hep and Mkk4.
Mkk4 phosphorylates bsk.
bsk phosphorylates Jra.
bsk inhibits aop by phosphorylation.
aop represses expression of dpp and chic.
Jra binds kay.
hep phosphorylates bsk.
slpr phosphorylates hep.
Src64B phosphorylates Dok.
Btk29A phosphorylates Dok.
106128311 [RREB1] inhibits the complex of Jra + kay.
The complex of Jra + kay induces expression of dpp and chic.
raw inhibits the complex of Jra + kay.
wgn activates 106113379 [TRAF6].
RhoL/Mtl/106119087 [RAC1] activates msn and slpr.
alph inhibits slpr and Tak1 by dephosphorylation.
Cka binds bsk, hep, Jra and kay.
CYLD activates 106113379 [TRAF6].
Tab2 binds 106113379 [TRAF6] and Tak1.
Mekk1 phosphorylates lic.
lic phosphorylates P38mapk.
P38mapk phosphorylates Atf-2 and Mef2.
P38mapk indirectly induces expression of 106117828 [TBX2].
Atf-2 induces expression of Duox.
Mef2 induces expression of Sod2.
Ask1 phosphorylates lic.
Tak1 phosphorylates lic.
slpr phosphorylates lic.
dpp activates tkv.
tkv acts indirectly on P38mapk.

Genes:
106120643: torso-like protein [K12377]
tsl (106120734): torso-like protein isoform X1 [K12377]
aos (106119454): protein giant-lens [K02104]
vn (106125513): protein vein isoform X1 [K16690]
106114015: uncharacterized protein LOC106114015 [K16691]
Egfr (106126270): epidermal growth factor receptor isoform X1 [K04361; EC 2.7.10.1]
Noki (106125123): leucine-rich repeat, immunoglobulin-like domain and transmembrane domain-containing protein 2 [K20230]
sev (106122092): proto-oncogene tyrosine-protein kinase ROS [K05088; EC 2.7.10.1]
Shc (106124802): SHC-transforming protein 1 [K06279]
drk (106118975): protein enhancer of sevenless 2B [K04364]
dos (106113837): uncharacterized protein LOC106113837 isoform X1 [K20231]
106113753: tyrosine-protein phosphatase non-receptor type 11-like isoform X1 [K07293; EC 3.1.3.48]
csw (106123389): tyrosine-protein phosphatase non-receptor type 11-like [K07293; EC 3.1.3.48]
Sos (106124763): protein son of sevenless isoform X1 [K03099]
Ras85D (106122517): GTPase HRas [K07827]
vap (106119507): ras GTPase-activating protein 1 [K04352]
RasGAP1 (106117289): GTPase-activating protein [K12380]
raf (106117416): raf homolog serine/threonine-protein kinase phl [K04365; EC 2.7.11.1]
14-3-3zeta (106124276): 14-3-3 protein zeta isoform X1 [K16197]
mts (106126792): serine/threonine-protein phosphatase 2A catalytic subunit beta isoform isoform X1 [K04382; EC 3.1.3.16]
ave (106126602): protein aveugle [K28209]
ksr (106119673): kinase suppressor of Ras 2 isoform X1 [K18529; EC 2.7.11.1]
Dsor1 (106119435): dual specificity mitogen-activated protein kinase kinase dSOR1 [K04368; EC 2.7.12.2]
rl (106127184): mitogen-activated protein kinase 1-like [K04371; EC 2.7.11.24]
PTP-ER (106124566): uncharacterized protein LOC106124566 [K20220; EC 3.1.3.48]
msk (106126339): importin-7 [K20223]
cic (106116708): uncharacterized protein LOC106116708 isoform X1 [K20225]
dsf (106123560): nuclear receptor subfamily 2 group E member 1-like [K08545]
106126196: nuclear receptor subfamily 2 group E member 1-like [K08545]
Gro (106119484): protein groucho [K04497]
106119488: protein groucho-like isoform X1 [K04497]
hkb (106116261): zinc finger protein 629 [K12379]
pnt (106120174): protein C-ets-1 isoform X1 [K02678]
aop (106123509): transcription factor ETV6-like [K03211]
edl (106124173): uncharacterized protein LOC106124173 [K20232]
emb (106125435): exportin-1 [K14290]
106117187: protein tramtrack, beta isoform isoform X1 [K09237]
106119142: LOW QUALITY PROTEIN: E3 ubiquitin-protein ligase Siah2-like [K04506; EC 2.3.2.27]
106121523: cysteine and histidine-rich protein 1-like isoform X1 [K04506; EC 2.3.2.27]
106128517: E3 ubiquitin-protein ligase SIAH1-like [K04506; EC 2.3.2.27]
ebi (106117466): F-box-like/WD repeat-containing protein TBL1X [K04508]
eff (106127217): ubiquitin-conjugating enzyme E2-17 kDa [K06689; EC 2.3.2.23]
106126879: protein lozenge-like isoform X1 [K20214]
pros (106120241): homeobox protein prospero isoform X1 [K20211]
wgn (106123484): uncharacterized protein LOC106123484 isoform X1 [K16679]
Dok (106122125): docking protein 2 [K20234]
Src42A (106114284): tyrosine-protein kinase abl-1 isoform X1 [K08892; EC 2.7.10.2]
Src64B (106121419): tyrosine-protein kinase Src64B isoform X1 [K05704; EC 2.7.10.2]
Btk29A (106123290): tyrosine-protein kinase Btk29A isoform X1 [K07364; EC 2.7.10.2]
Shark (106123904): tyrosine-protein kinase shark [K17512; EC 2.7.10.2]
msn (106117133): mitogen-activated protein kinase kinase kinase kinase 4 isoform X1 [K08840; EC 2.7.11.1]
RhoL (106117489): ras-like GTP-binding protein RhoL [K04392]
106119087: ras-related C3 botulinum toxin substrate 2 [K04392]
Mtl (106122382): ras-related C3 botulinum toxin substrate 1 [K04392]
106113379: TNF receptor-associated factor 6-like [K03175; EC 2.3.2.27]
CYLD (106118257): ubiquitin carboxyl-terminal hydrolase CYLD isoform X1 [K08601; EC 3.4.19.12]
Tab2 (106126648): uncharacterized protein DDB_G0284459 isoform X1 [K04404]
slpr (106113770): mitogen-activated protein kinase kinase kinase 11-like [K04417; EC 2.7.11.25]
Tak1 (106126784): mitogen-activated protein kinase kinase kinase 7-like [K04427; EC 2.7.11.25]
alph (106120181): protein phosphatase 1A-like [K04461; EC 3.1.3.16]
hep (106117320): dual specificity mitogen-activated protein kinase kinase 7-like isoform X1 [K04431; EC 2.7.12.2]
Mkk4 (106119081): dual specificity mitogen-activated protein kinase kinase 4-like [K04430; EC 2.7.12.2]
bsk (106125616): stress-activated protein kinase JNK isoform X1 [K04440; EC 2.7.11.24]
Cka (106126484): striatin-3 isoform X1 [K17608]
Jra (106114386): transcription factor jun-D [K04448]
kay (106120146): transcription factor kayak isoform X1 [K09031]
106128311: ras-responsive element-binding protein 1 [K20210]
raw (106116920): uncharacterized protein LOC106116920 [K20235]
dpp (106127278): protein decapentaplegic [K04662]
chic (106118220): profilin [K05759]
tkv (106125618): bone morphogenetic protein receptor type-1B [K13578; EC 2.7.11.30]
Mekk1 (106116968): mitogen-activated protein kinase kinase kinase 4 [K04428; EC 2.7.11.25]
Ask1 (106126710): mitogen-activated protein kinase kinase kinase 15 isoform X1 [K04426; EC 2.7.11.25]
lic (106118805): dual specificity mitogen-activated protein kinase kinase 6 [K04432; EC 2.7.12.2]
P38mapk (106124912): mitogen-activated protein kinase 14B-like isoform X1 [K04441; EC 2.7.11.24]
Atf-2 (106124939): uncharacterized protein LOC106124939 isoform X1 [K04450]
Duox (106115869): dual oxidase isoform X1 [K13411; EC 1.6.3.1, 1.11.1.-]
106117828: optomotor-blind protein-like isoform X1 [K10176]
Mef2 (106124375): myocyte-specific enhancer factor 2A isoform X1 [K09260]
Sod2 (106126675): superoxide dismutase [Mn], mitochondrial isoform X1 [K04564; EC 1.15.1.1]

The pathway described above: MAPK signaling pathway - fly - Papilio xuthus (Asian swallowtail)
KEGG pathway pxu04013
Class: Environmental Information Processing > Signal transduction

The mitogen-activated protein kinase (MAPK) signaling cascades that are highly conserved from yeast to mammals use protein phosphorylation to convey signals intracellularly, and play a crucial role in mitosis, apoptosis, motility and metabolism. In fruit fly, three major classes of MAPK pathways have been distinguished with little or no redundancy, including extracellular signal-regulated kinase (ERK) / Rolled, c-Jun N-terminal kinase (JNK) / Bsk, and p38 kinase. Signals from growth factors or mitogens are dominantly transduced by the ERK pathway, whereas the JNK and p38 pathways are activated mostly by environmental stresses. The MAPK signaling cascades are typically linked to regulation of gene expression, because transcription factors are often the targets of regulatory phosphorylation events.
